Biotin metabolism in Caecibacter massiliensis DSM 100188
Subsystem of AGORA2 Caecibacter massiliensis DSM 100188, a genome-scale metabolic model of Caecibacter massiliensis DSM 100188, version 2.01. It holds 3 reactions and 1 gene.

1. biotin-[acetyl-CoA-carboxylase] ligase, irreversible, EC 6.2.1.11, 6.3.4.9, 6.3.4.10, 6.3.4.11, 6.3.4.15
   Biotinyl-5-AMP + Diphosphate -> ATP + Biotin + H+  (cytosol)
   Genes: BQ2660_RS08185
   MetaNetX MNXR934

2. Holocarboxylase Synthestase (Biotin Protein Ligase)
   Apocarboxylase (Lys residue) + Biotinyl-5-AMP -> AMP + Holocarboxylase (biotin covalent bound to Lys residue of apoC) + H+  (cytosol)
   Genes: BQ2660_RS08185
   MetaNetX MNXR96332

3. biotin-carboxyl-carrier-protein:carbon-dioxide ligase (ADP-forming)
   Holocarboxylase (biotin covalent bound to Lys residue of apoC) + ATP + Bicarbonate -> ADP + Carboxybiotin-carboxyl-carrier protein + H+ + phosphate  (cytosol)
   Genes: BQ2660_RS08185